Phosphatidylcholine biosynthesis in Colletotrichum nymphaeae SA-01

Class: Phospholipid metabolism. Proteins placed by automatic annotation (unreviewed entries).

Member: phosphatidylethanolamine N-methyltransferase (EC 2.1.1.17). Genes: CNYM01_11595 (A0A135S747)
  a 1,2-diacyl-sn-glycero-3-phosphoethanolamine + S-adenosyl-L-methionine = a 1,2-diacyl-sn-glycero-3-phospho-N-methylethanolamine + S-adenosyl-L-homocysteine + H(+) [RHEA:11164]
Member: phosphatidyl-N-methylethanolamine N-methyltransferase (EC 2.1.1.71). Genes: CNYM01_09967 (A0A135UYR5)
  a 1,2-diacyl-sn-glycero-3-phospho-N-methylethanolamine + S-adenosyl-L-methionine = a 1,2-diacyl-sn-glycero-3-phospho-N,N-dimethylethanolamine + S-adenosyl-L-homocysteine + H(+) [RHEA:32735]
  a 1,2-diacyl-sn-glycero-3-phospho-N,N-dimethylethanolamine + S-adenosyl-L-methionine = a 1,2-diacyl-sn-glycero-3-phosphocholine + S-adenosyl-L-homocysteine + H(+) [RHEA:32739]
